A KEGG organism pathway
Organism: Polyangium aurulentum (Prokaryotes > Bacteria > Myxococcota > Polyangium)
Genes are placed on KEGG's reference pathway by orthology. The organism may not use every step.

## Reactions
  (3S,6R)-6-Isopropenyl-3-methyl-2-oxo-oxepanone => (5R)-6-Hydroxy-5-isopropenyl-2-methylhexanoate. (3S,6R)-6-Isopropenyl-3-methyl-2-oxo-oxepanone + H2O <=> (5R)-6-Hydroxy-5-isopropenyl-2-methylhexanoate (R06391, EC 3.1.1.83). Catalysed by epsilon-lactone hydrolase: E8A73_022615, E8A73_005190, E8A73_014915.
  (4R,7R)-4-Isopropenyl-7-methyl-2-oxo-oxepanone => (3R)-6-Hydroxy-3-isopropenyl-heptanoate. (4R,7R)-4-Isopropenyl-7-methyl-2-oxo-oxepanone + H2O <=> (3R)-6-Hydroxy-3-isopropenyl-heptanoate (R06390, EC 3.1.1.83). Catalysed by epsilon-lactone hydrolase: E8A73_022615, E8A73_005190, E8A73_014915.
  Perillyl aldehyde => Perillic acid. Perillyl aldehyde + H2O + NAD+ <=> Perillic acid + NADH + H+ (R06366, EC 1.2.1.3). Catalysed by aldehyde dehydrogenase (NAD+): E8A73_030285.
  (3S,6S)-6-Isopropenyl-3-methyl-2-oxo-oxepanone => (5S)-6-Hydroxy-5-isopropenyl-2-methylhexanoate. (3S,6S)-6-Isopropenyl-3-methyl-2-oxo-oxepanone + H2O <=> (5S)-6-Hydroxy-5-isopropenyl-2-methylhexanoate (R06393, EC 3.1.1.83). Catalysed by epsilon-lactone hydrolase: E8A73_022615, E8A73_005190, E8A73_014915.
  (4S,7R)-4-Isopropenyl-7-methyl-2-oxo-oxepanone => (3S)-6-Hydroxy-3-isopropenyl-heptanoate. (4S,7R)-4-Isopropenyl-7-methyl-2-oxo-oxepanone + H2O <=> (3S)-6-Hydroxy-3-isopropenyl-heptanoate (R06392, EC 3.1.1.83). Catalysed by epsilon-lactone hydrolase: E8A73_022615, E8A73_005190, E8A73_014915.

## Compounds on the reference map, across all species
(S)-Limonene; (-)-trans-Carveol; (-)-Carvone; (-)-Perillyl alcohol; Perillyl aldehyde; (R)-Limonene; Limonene-1,2-epoxide; Limonene-1,2-diol; (+)-(S)-Carvone; (4R,6R)-cis-Carveol; (1R,2R,4R)-Dihydrocarveol; (1R,2S,4R)-Neo-dihydrocarveol; (1R,4R)-Dihydrocarvone; (1S,2S,4R)-Iso-dihydrocarveol; (1S,2R,4R)-Neoiso-dihydrocarveol; (1S,4R)-Iso-dihydrocarvone; (4R,7R)-4-Isopropenyl-7-methyl-2-oxo-oxepanone; (3S,6R)-6-Isopropenyl-3-methyl-2-oxo-oxepanone; (3R)-6-Hydroxy-3-isopropenyl-heptanoate; (3R)-3-Isopropenyl-6-oxoheptanoate; (5R)-6-Hydroxy-5-isopropenyl-2-methylhexanoate; (3R)-3-Isopropenyl-6-oxoheptanoyl-CoA; (4S,6S)-cis-Carveol; (+)-trans-Carveol; (1R,2S,4S)-Neoiso-dihydrocarveol; (1R,2R,4S)-Iso-dihydrocarveol; (1R,4S)-Iso-dihydrocarvone; (1S,2S,4S)-Dihydrocarveol; (4S,7R)-4-Isopropenyl-7-methyl-2-oxo-oxepanone; (1S,4S)-Dihydrocarvone; (1S,2R,4S)-Neo-dihydrocarveol; (3S)-6-Hydroxy-3-isopropenyl-heptanoate; (3S,6S)-6-Isopropenyl-3-methyl-2-oxo-oxepanone; (3S)-3-Isopropenyl-6-oxoheptanoate; (5S)-6-Hydroxy-5-isopropenyl-2-methylhexanoate; (3S)-3-Isopropenyl-6-oxoheptanoyl-CoA; Perillic acid; Perillyl-CoA; 2-Hydroxy-4-isopropenylcyclohexane-1-carboxyl-CoA; 4-Isopropenyl-2-oxy-cyclohexanecarboxyl-CoA; 3-Isopropenylpimelyl-CoA; (1S,4R)-1-Hydroxy-2-oxolimonene; (4R)-7-Hydroxy-4-isopropenyl-7-methyl-2-oxo-oxepanone; (4S)-Limonene-1,2-epoxide; (1R,2R,4S)-Limonene-1,2-diol; (1R,4S)-1-Hydroxy-2-oxolimonene; (4S)-7-Hydroxy-4-isopropenyl-7-methyl-2-oxo-oxepanone

Name of this pathway: Limonene and pinene degradation - Polyangium aurulentum
KEGG pathway pauu00903
Class: Metabolism > Metabolism of terpenoids and polyketides
